Organism: Trichechus manatus latirostris. Proteins placed by automatic annotation (unreviewed entries).

Member: ribonucleoside-diphosphate reductase (EC 1.17.4.1). Genes: RRM1 (A0A2Y9DVL5)
  a 2'-deoxyribonucleoside 5'-diphosphate + [thioredoxin]-disulfide + H2O = a ribonucleoside 5'-diphosphate + [thioredoxin]-dithiol [RHEA:23252]

Pathway: DNA replication (genetic information processing) in Trichechus manatus latirostris.
